# Carbohydrate metabolism > plastidial glycolysis > ATP-dependent phosphofructokinase

Organism: Oryza sativa Kitaake
Source: MapMan bin assignment (PLAZA 5.0)

Genes assigned to this bin (3):
- OsKitaake08g165600
- OsKitaake09g099300
- OsKitaake10g090600

Identifier: 3.12.1
Parent bin: Carbohydrate metabolism > plastidial glycolysis
